One subsystem of AGORA2 Helicobacter pylori 26695 1MET, a genome-scale metabolic model of Helicobacter pylori 26695 1MET, version 2.01: 6 reactions and 6 genes.
Reactions are grouped by the subsystem they have in other AGORA2 strains.

1. Erythrose 4-phosphate dehydrogenase, EC 1.2.1.72
   D-Erythrose 4-phosphate + H2O + NAD+ <-> 4-Phospho-D-erythronate + 2 H+ + NADH  (cytoplasm)
   Genes: Helicobacter_pylori_26695_1MET__.RAST.CDS.1408 or Helicobacter_pylori_26695_1MET__.RAST.CDS.963

2. pyridoxine 5-phosphate synthase, EC 2.6.99.2
   3-Amino-2-oxopropyl phosphate + 1-deoxy-D-xylulose 5-phosphate -> 2 H2O + H+ + Pyridoxine 5-phosphate + phosphate  (cytoplasm)
   Genes: Helicobacter_pylori_26695_1MET__.RAST.CDS.1664

3. Pyridoxine biosynthesis glutamine amidotransferase, EC 2.4.2.-
   Glyceraldehyde 3-phosphate + L-glutamine + D-ribulose 5-phosphate(2-) -> L-glutamate + 3 H2O + H+ + phosphate + Pyridoxal 5-phosphate  (cytoplasm)

4. O-Phospho-4-hydroxy-L-threonine:2-oxoglutarate aminotransferase, EC 2.6.1.52
   L-glutamate + 2-Oxo-3-hydroxy-4-phosphobutanoate <-> 2-Oxoglutarate + O-Phospho-4-hydroxy-L-threonine  (cytoplasm)
   Genes: Helicobacter_pylori_26695_1MET__.RAST.CDS.769

5. 4-Hydroxy-L-threonine synthase, EC 4.2.3.1
   H2O + O-Phospho-4-hydroxy-L-threonine -> 4-Hydroxy-L-threonine + phosphate  (cytoplasm)
   Genes: Helicobacter_pylori_26695_1MET__.RAST.CDS.102

6. NAD-dependent threonine 4-phosphate dehydrogenase, EC 1.1.1.262
   NAD+ + O-Phospho-4-hydroxy-L-threonine <-> 2-Amino-3-oxo-4-phosphonooxybutyrate + H+ + NADH  (cytoplasm)
   Genes: Helicobacter_pylori_26695_1MET__.RAST.CDS.1665

Genes: Helicobacter_pylori_26695_1MET__.RAST.CDS.102, Helicobacter_pylori_26695_1MET__.RAST.CDS.1408, Helicobacter_pylori_26695_1MET__.RAST.CDS.963, Helicobacter_pylori_26695_1MET__.RAST.CDS.769, Helicobacter_pylori_26695_1MET__.RAST.CDS.1664, Helicobacter_pylori_26695_1MET__.RAST.CDS.1665

Subsystem: Vitamin B6 metabolism